# Porphyrin metabolism - Alteracholeplasma palmae
KEGG pathway apal00860
Organism: Alteracholeplasma palmae (Prokaryotes > Bacteria > Mycoplasmatota > Acholeplasma)
The steps and any description are KEGG's general ones. This genome's genes are matched to them by orthology.
Class: Metabolism > Metabolism of cofactors and vitamins

Reactions
* Coproporphyrinogen III => Protoporphyrinogen IX. Coproporphyrinogen III + 2 S-Adenosyl-L-methionine <=> Protoporphyrinogen IX + 2 CO2 + 2 L-Methionine + 2 5'-Deoxyadenosine (R06895, EC 1.3.98.3). Catalysed by oxygen-independent coproporphyrinogen III oxidase: hemN (BN85408930).
* Heme => 5-Oxo-delta-bilirubin + Fe2+. Heme + 5 Reduced acceptor + 4 Oxygen <=> 5-Oxo-delta-bilirubin + Fe2+ + Formaldehyde + 5 Acceptor + 4 H2O (R10468, EC 1.14.99.48). Catalysed by heme oxygenase (staphylobilin-producing): BN85405740.
